One subsystem of AGORA2 Clostridium cocleatum ATCC 29902, a genome-scale metabolic model of Clostridium cocleatum ATCC 29902, version 2.01: 13 reactions.

reaction | equation | compartment | EC | gene rule | PMID
Chorismate pyruvate lyase | chorismate -> 4-hydroxybenzoate + Pyruvate | cytosol | 4.1.3.40 | - | -
Hydroxybenzoate octaprenyltransferase | 4-hydroxybenzoate + all-trans-Octaprenyl diphosphate -> 3-Octaprenyl-4-hydroxybenzoate + Diphosphate | cytosol | 2.5.1.39 | - | -
Octaprenyl-hydroxybenzoate decarboxylase | 3-Octaprenyl-4-hydroxybenzoate + H+ -> 2-Octaprenylphenol + CO2 | cytosol | 4.1.1.- | - | -
2-Octaprenylphenol hydroxylase (anaerobic) | 2-Octaprenylphenol + 2 ATP + 3 H2O + NAD+ -> 2-Octaprenyl-6-hydroxyphenol + 2 ADP + 3 H+ + NADH + 2 phosphate | cytosol | - | - | -
2-octaprenyl-6-hydroxyphenol methylase | 2-Octaprenyl-6-hydroxyphenol + S-Adenosyl-L-methionine -> 2-Octaprenyl-6-methoxyphenol + S-Adenosyl-L-homocysteine + H+ | cytosol | 2.1.1.222, 2.1.1.64 | - | -
2-octaprenyl-6-methoxyphenol hydroxylase (anaerobic) | 2-Octaprenyl-6-methoxyphenol + 2 ATP + 3 H2O + NAD+ -> 2-Octaprenyl-6-methoxy-1,4-benzoquinol + 2 ADP + 3 H+ + NADH + 2 phosphate | cytosol | 1.14.13.- | - | -
2-Octaprenyl-6-methoxy-benzoquinol methylase | 2-Octaprenyl-6-methoxy-1,4-benzoquinol + S-Adenosyl-L-methionine -> 2-Octaprenyl-3-methyl-6-methoxy- 1,4-benzoquinol + S-Adenosyl-L-homocysteine + H+ | cytosol | 2.1.1.201 | - | -
2-Octaprenyl-3-methyl-6-methoxy-1,4-benzoquinol hydroxylase (anaerobic) | 2-Octaprenyl-3-methyl-6-methoxy- 1,4-benzoquinol + 2 ATP + 3 H2O + NAD+ -> 2-Octaprenyl-3-methyl-5-hydroxy-6-methoxy-1,4-benzoquinol + 2 ADP + 3 H+ + NADH + 2 phosphate | cytosol | 1.14.13.- | - | -
3-Dimethylubiquinonol 3-methyltransferase | 2-Octaprenyl-3-methyl-5-hydroxy-6-methoxy-1,4-benzoquinol + S-Adenosyl-L-methionine -> S-Adenosyl-L-homocysteine + H+ + Ubiquinol-8 | cytosol | 2.1.1.64 | - | -
S-adenosylmethione:2-demthylmenaquinone methyltransferase (menaquinone 7), reversed | S-Adenosyl-L-homocysteine + H+ + Menaquinone 7 -> 2-Demethylmenaquinone 7 + S-Adenosyl-L-methionine | cytosol | 2.1.1.163 | - | -
1,4-dihydroxy-2-naphthoate polyprenyltransferase | 2-Demethylmenaquinone 7 + CO2 + NADH + Diphosphate -> 1,4-Dihydroxy-2-naphthoate + all-trans-Heptaprenyl diphosphate + NAD+ | cytosol | 2.5.1.74 | - | -
1,4-dihydroxy-2-naphthoate octaprenyltransferase | 1,4-Dihydroxy-2-naphthoate + H+ + all-trans-Octaprenyl diphosphate -> 2-Demethylmenaquinol 8 + CO2 + Diphosphate | cytosol | 2.5.1.74 | - | -
S-adenosylmethione:2-demthylmenaquinone methyltransferase (menaquinone 8) | 2-Demethylmenaquinone 8 + S-Adenosyl-L-methionine -> S-Adenosyl-L-homocysteine + H+ + Menaquinone 8 | cytosol | - | - | -

Subsystem: Ubiquinone and other terpenoid-quinone biosynthesis